# Vesicle trafficking > multi-pathway trafficking regulation > target membrane fusion > SNARE membrane fusion complexes > Qc-type SNARE components > SYP6-group component

Organism: Physcomitrium patens
Source: MapMan bin assignment (MapMan store resource 542)

Genes assigned to this bin (3):
- pp3c12_22240v3.1
- pp3c17_23220v3.1
- pp3c3_31110v3.1

Identifier: 22.5.3.1.4.2
Parent bin: Vesicle trafficking > multi-pathway trafficking regulation > target membrane fusion > SNARE membrane fusion complexes > Qc-type SNARE components
